Organism: Dokdonia sinensis. Proteins placed by automatic annotation (unreviewed entries).

Sub-pathway: adenosylcobalamin from cob(II)yrinate a,c-diamide
Step 2 of 7: corrinoid adenosyltransferase (EC 2.5.1.17). Genes: EAX61_06450 (A0A3M0G8H3)
  2 cob(II)yrinate a,c diamide + reduced [electron-transfer flavoprotein] + 2 ATP = 2 adenosylcob(III)yrinate a,c-diamide + 2 triphosphate + oxidized [electron-transfer flavoprotein] + 3 H(+) [RHEA:11528]
  2 cob(II)alamin + reduced [electron-transfer flavoprotein] + 2 ATP = 2 adenosylcob(III)alamin + 2 triphosphate + oxidized [electron-transfer flavoprotein] + 3 H(+) [RHEA:28671]

Pathway: adenosylcobalamin biosynthesis (cofactor biosynthesis) in Dokdonia sinensis.
